# RNA processing > pre-RNA splicing > U12-type-intron-specific minor spliceosome

Organism: Chenopodium quinoa
Source: MapMan bin assignment (MapMan store resource 546)

RNA processing > pre-RNA splicing > U12-type-intron-specific minor spliceosome > U11 small nuclear ribonucleoprotein particle (snRNP) (7):
aur62000654-ra, aur62002598-ra, aur62004420-ra, aur62005299-ra, aur62022626-ra, aur62025074-ra, aur62030020-ra

RNA processing > pre-RNA splicing > U12-type-intron-specific minor spliceosome > U11/U12 small nuclear ribonucleoprotein particle (snRNP) (6):
aur62001832-ra aur62006795-ra aur62013855-ra aur62027554-ra aur62035802-ra aur62036745-ra

RNA processing > pre-RNA splicing > U12-type-intron-specific minor spliceosome > splicing factor (RGH3) (2):
- aur62021311-ra
- aur62043443-ra

RNA processing > pre-RNA splicing > U12-type-intron-specific minor spliceosome > splicing factor (RBM48) (2):
- aur62005408-ra
- aur62014068-ra

Identifier: 16.1.2
Parent bin: RNA processing > pre-RNA splicing
Child terms with annotated genes: RNA processing > pre-RNA splicing > U12-type-intron-specific minor spliceosome > U11 small nuclear ribonucleoprotein particle (snRNP) (7); RNA processing > pre-RNA splicing > U12-type-intron-specific minor spliceosome > U11/U12 small nuclear ribonucleoprotein particle (snRNP) (6); RNA processing > pre-RNA splicing > U12-type-intron-specific minor spliceosome > splicing factor (RGH3) (2); RNA processing > pre-RNA splicing > U12-type-intron-specific minor spliceosome > splicing factor (RBM48) (2)
